One subsystem of EMBL GEMs Lactobacillus saniviri JCM 17471 DSM 24301, a genome-scale metabolic model of Lactobacillus saniviri JCM 17471 DSM 24301: 3 reactions and 1 gene.
The model file names no subsystems; reactions are grouped by the subsystem or pathway that their identifiers have in BiGG, VMH, KEGG or MetaCyc, so a group may be only a fragment of its pathway.

1. Hydroxymethylpyrimidine kinase (CTP)
   4-Amino-5-hydroxymethyl-2-methylpyrimidine + CTP → 4-Amino-2-methyl-5-phosphomethylpyrimidine + CDP + H+  (cytosol)
   Genes: WP_054776646.1

2. Hydroxymethylpyrimidine kinase (UTP)
   4-Amino-5-hydroxymethyl-2-methylpyrimidine + UTP → 4-Amino-2-methyl-5-phosphomethylpyrimidine + H+ + UDP  (cytosol)
   Genes: WP_054776646.1

3. Hydroxymethylpyrimidine kinase (GTP)
   4-Amino-5-hydroxymethyl-2-methylpyrimidine + GTP → 4-Amino-2-methyl-5-phosphomethylpyrimidine + GDP + H+  (cytosol)
   Genes: WP_054776646.1

Subsystem: Vitamins and Cofactor Biosynthesis